MapMan bin: Coenzyme metabolism > iron-sulfur cluster assembly machinery > plastidial SUF system > assembly phase > SUF-BCD scaffold complex > component SUF-C
Species: Secale cereale
Database: MapMan bin assignment (PLAZA 5.0)
Identifier: 7.11.1.1.1.2
Parent bin: Coenzyme metabolism > iron-sulfur cluster assembly machinery > plastidial SUF system > assembly phase > SUF-BCD scaffold complex

Genes assigned to this bin (1):
- GWHGASIY019990
